Hexose metabolism in Corallococcus interemptor

Class: Carbohydrate metabolism. Proteins placed by automatic annotation (unreviewed entries).

Member: aldose 1-epimerase (EC 5.1.3.3). Genes: D7X96_24905 (A0A3A8QJ17)
  alpha-D-glucose = beta-D-glucose [RHEA:10264]
